Biotin biosynthesis in Candidatus Synechococcus spongiarum LMB bulk15M

Class: Cofactor biosynthesis. Proteins placed by automatic annotation (unreviewed entries).

Sub-pathway: 7,8-diaminononanoate from 8-amino-7-oxononanoate (SAM route)
Step 1 of 1: adenosylmethionine--8-amino-7-oxononanoate transaminase (EC 2.6.1.62). Genes: bioA (BV61_00630, A0A1T1D3L7)
  (8S)-8-amino-7-oxononanoate + S-adenosyl-L-methionine = S-adenosyl-4-methylsulfanyl-2-oxobutanoate + (7R,8S)-7,8-diammoniononanoate [RHEA:16861]

Sub-pathway: biotin from 7,8-diaminononanoate
Step 1 of 2: dethiobiotin synthase (EC 6.3.3.3). Genes: bioD (BV61_02005, A0A1T1D217)
  (7R,8S)-7,8-diammoniononanoate + CO2 + ATP = (4R,5S)-dethiobiotin + ADP + phosphate + 3 H(+) [RHEA:15805]
  (7R,8S)-8-amino-7-(carboxyamino)nonanoate + ATP = (4R,5S)-dethiobiotin + ADP + phosphate + H(+) [RHEA:63684]
